Chlorocyclohexane and chlorobenzene degradation - Micromonospora chalcea
KEGG pathway mchl00361
Organism: Micromonospora chalcea (Prokaryotes > Bacteria > Actinomycetota > Micromonospora)
The steps and any description are KEGG's general ones. This genome's genes are matched to them by orthology.
Class: Metabolism > Xenobiotics biodegradation and metabolism

[Reactions]
  2,5-Dichloro-carboxymethylenebut-2-en-4-olide => 2,5-Dichloro-4-oxohex-2-enedioate. 2,5-Dichloro-carboxymethylenebut-2-en-4-olide + H2O <=> 2,5-Dichloro-4-oxohex-2-enedioate (R06835, EC 3.1.1.45). Catalysed by carboxymethylenebutenolidase: PVK74_25765.
  Chloroacetic acid => Glycolate. Chloroacetic acid + H2O <=> Glycolate + Hydrochloric acid (R05287, EC 3.8.1.3). Catalysed by haloacetate dehalogenase: PVK74_04590, PVK74_05665.
  cis-2-Chloro-4-carboxymethylenebut-2-en-1,4-olide => 2-Chloromaleylacetate. cis-2-Chloro-4-carboxymethylenebut-2-en-1,4-olide + H2O <=> 2-Chloromaleylacetate (R05511, EC 3.1.1.45). Catalysed by carboxymethylenebutenolidase: PVK74_25765.
  trans-4-Carboxymethylenebut-2-en-4-olide => 2-Maleylacetate. trans-4-Carboxymethylenebut-2-en-4-olide + H2O <=> 2-Maleylacetate (R06838, EC 3.1.1.45). Catalysed by carboxymethylenebutenolidase: PVK74_25765.
  cis-4-Carboxymethylenebut-2-en-4-olide => 2-Maleylacetate. cis-4-Carboxymethylenebut-2-en-4-olide + H2O <=> 2-Maleylacetate (R03893, EC 3.1.1.45). Catalysed by carboxymethylenebutenolidase: PVK74_25765.
  Protoanemonin => cis-Acetylacrylate. Protoanemonin + H2O <=> cis-Acetylacrylate (R05510, EC 3.1.1.45). Catalysed by carboxymethylenebutenolidase: PVK74_25765.
  2,3,5-Trichlorodienelactone => 2,3,5-Trichloromaleylacetate. 2,3,5-Trichlorodienelactone + H2O <=> 2,3,5-Trichloromaleylacetate (R09136, EC 3.1.1.45). Catalysed by carboxymethylenebutenolidase: PVK74_25765.
